Glycine, serine and threonine metabolism - Mycolicibacterium frederiksbergense
KEGG pathway mfre00260
Organism: Mycolicibacterium frederiksbergense (Prokaryotes > Bacteria > Actinomycetota > Mycolicibacterium)
Derived from the reference map by orthology, which does not show that the pathway is active here.
Only part of this genome's gene assignments is listed here.
Class: Metabolism > Amino acid metabolism

[Glycine cleavage system (module M00621, complete in this genome)]
(1) Glycine + Lipoylprotein <=> [Protein]-S8-aminomethyldihydrolipoyllysine + CO2 (R03425, EC 1.4.4.2). Catalysed by glycine cleavage system P protein (glycine dehydrogenase): gcvP (EXE63_28235).
(2) [Protein]-S8-aminomethyldihydrolipoyllysine + Tetrahydrofolate <=> Dihydrolipoylprotein + 5,10-Methylenetetrahydrofolate + Ammonia (R04125, EC 2.1.2.10). Catalysed by glycine cleavage system T protein (aminomethyltransferase): gcvT (EXE63_26720).
(3) Dihydrolipoylprotein => Lipoylprotein. Dihydrolipoylprotein + NAD+ <=> Lipoylprotein + NADH + H+ (R03815, EC 1.8.1.4). Catalysed by dihydrolipoyl dehydrogenase: lpdA (EXE63_10925).
(4) From the substrate of step 2: Glycine + Tetrahydrofolate => Ammonia + 5,10-Methylenetetrahydrofolate. Glycine + Tetrahydrofolate + NAD+ <=> 5,10-Methylenetetrahydrofolate + Ammonia + CO2 + NADH + H+ (R01221, EC 1.4.1.27). Catalysed by glycine cleavage system P protein (glycine dehydrogenase): gcvP; dihydrolipoyl dehydrogenase: lpdA; glycine cleavage system T protein (aminomethyltransferase): gcvT; glycine cleavage system H protein: gcvH (EXE63_28210).

[Further reactions]
L-Aspartate 4-semialdehyde => L-2,4-Diaminobutanoate. L-Glutamate + L-Aspartate 4-semialdehyde <=> 2-Oxoglutarate + L-2,4-Diaminobutanoate (R06977, EC 2.6.1.76). Catalysed by diaminobutyrate-2-oxoglutarate transaminase: ectB (EXE63_29715).
L-2,4-Diaminobutanoate => N(gamma)-Acetyldiaminobutyrate. L-2,4-Diaminobutanoate + Acetyl-CoA <=> N(gamma)-Acetyldiaminobutyrate + CoA (R06978, EC 2.3.1.178). Catalysed by L-2,4-diaminobutyric acid acetyltransferase: ectA (EXE63_29720).
L-Homoserine => O-Phospho-L-homoserine. ATP + L-Homoserine <=> ADP + O-Phospho-L-homoserine (R01771, EC 2.7.1.39). Catalysed by homoserine kinase: EXE63_23630.
O-Phospho-L-serine => L-Serine. O-Phospho-L-serine + H2O <=> L-Serine + Orthophosphate (R00582, EC 3.1.3.3). Catalysed by phosphoserine phosphatase: serB (EXE63_04405).
Ectoine => 5-Hydroxyectoine. Ectoine + 2-Oxoglutarate + Oxygen <=> 5-Hydroxyectoine + Succinate + CO2 (R08050, EC 1.14.11.55). Catalysed by ectoine hydroxylase: thpD (EXE63_29705).

[Modules complete in this genome]
Ectoine biosynthesis, aspartate => ectoine (M00033)
Glycine cleavage system (M00621)
